L-methionine biosynthesis via salvage pathway in Paenibacillus algorifonticola

Class: Amino-acid biosynthesis. Proteins placed by automatic annotation (unreviewed entries).

Sub-pathway: S-methyl-5-thio-alpha-D-ribose 1-phosphate from S-methyl-5'-thioadenosine (hydrolase route)
Step 2 of 2: S-methyl-5-thioribose kinase (EC 2.7.1.100). Genes: mtnK (SAMN04487969_103165, A0A1I2B6M3)
  5-(methylsulfanyl)-D-ribose + ATP = 5-(methylsulfanyl)-alpha-D-ribose 1-phosphate + ADP + H(+) [RHEA:22312]

Sub-pathway: L-methionine from S-methyl-5-thio-alpha-D-ribose 1-phosphate
Step 1 of 6: S-methyl-5-thioribose-1-phosphate isomerase (EC 5.3.1.23). Genes: mtnA (SAMN04487969_103166, A0A1I2B664)
  5-(methylsulfanyl)-alpha-D-ribose 1-phosphate = 5-(methylsulfanyl)-D-ribulose 1-phosphate [RHEA:19989]
Step 2 of 6: methylthioribulose 1-phosphate dehydratase (EC 4.2.1.109). Genes: mtnB (SAMN04487969_104325, A0A1I2C7G2)
  5-(methylsulfanyl)-D-ribulose 1-phosphate = 5-methylsulfanyl-2,3-dioxopentyl phosphate + H2O [RHEA:15549]
Step 4 of 6: 2-hydroxy-3-keto-5-methylthiopentenyl-1-phosphate phosphatase (EC 3.1.3.87). Genes: mtnX (SAMN04487969_104324, A0A1I2C765)
  2-hydroxy-5-methylsulfanyl-3-oxopent-1-enyl phosphate + H2O = 1,2-dihydroxy-5-(methylsulfanyl)pent-1-en-3-one + phosphate [RHEA:14481]
Step 5 of 6: acireductone dioxygenase (Fe(2+)-requiring) (EC 1.13.11.54); acireductone dioxygenase (Ni(2+)-requiring) (EC 1.13.11.53). Genes: mtnD (SAMN04487969_10471, A0A1I2BTA0)
  1,2-dihydroxy-5-(methylsulfanyl)pent-1-en-3-one + O2 = 4-methylsulfanyl-2-oxobutanoate + formate + 2 H(+) [RHEA:24504]
  1,2-dihydroxy-5-(methylsulfanyl)pent-1-en-3-one + O2 = 3-(methylsulfanyl)propanoate + CO + formate + 2 H(+) [RHEA:14161]

Not placed at a step:
Other members. Genes: SAMN04487969_101235 (A0A1I1Y1W5)
